730.26 (emmamglass/ProbioticsAndWomensHealth): genome-scale metabolic model of Pseudactinobacillus ducreyi
File 730.26.sbml in the GitHub repository emmamglass/ProbioticsAndWomensHealth.

The model has 863 reactions, 941 metabolites and 526 genes. Metabolites by compartment: cytosol 890, extracellular 51.
The model file names no subsystems; reactions are grouped by the subsystem or pathway that their identifiers have in BiGG, VMH, KEGG or MetaCyc, so a group may be only a fragment of its pathway.

Subsystems (reactions, genes):
- Reactions with no subsystem: 79, 65
- Purine metabolism: 75, 56
- Pyrimidine metabolism: 66, 40
- Exchange and demand reactions: 52, 0
- Transport: 43, 0
- Fatty acid biosynthesis: 40, 12
- Ubiquinone and other terpenoid-quinone biosynthesis: 28, 22
- Glycolysis / Gluconeogenesis: 23, 19
- Lipopolysaccharide biosynthesis: 21, 23
- Metabolism of xenobiotics by cytochrome P450: 19, 1
- Cysteine and methionine metabolism: 18, 18
- Amino sugar and nucleotide sugar metabolism: 17, 14
- Arginine and proline metabolism: 16, 15
- Folate biosynthesis: 16, 14
- Nicotinate and nicotinamide metabolism: 16, 15
- Pentose phosphate pathway: 13, 15
- Phenylalanine, tyrosine and tryptophan biosynthesis: 13, 16
- Alanine, aspartate and glutamate metabolism: 12, 12
- One carbon pool by folate: 12, 8
- Porphyrin and chlorophyll metabolism: 11, 14
- Lysine biosynthesis: 10, 13
- Glycine, serine and threonine metabolism: 10, 13
- Terpenoid backbone biosynthesis: 10, 9
- Drug metabolism - other enzymes: 9, 7
- Glycerophospholipid metabolism: 9, 12
- Riboflavin metabolism: 9, 11
- Pantothenate and CoA biosynthesis: 9, 7
- Fructose and mannose metabolism: 8, 10
- Vitamin B6 metabolism: 8, 4
- Pyruvate metabolism: 8, 12
- Selenocompound metabolism: 7, 17
- Methane metabolism: 7, 7
- Citrate cycle (TCA cycle): 7, 10
- Biotin metabolism: 7, 8
- Fatty acid elongation: 7, 1
- Valine, leucine and isoleucine degradation: 7, 2
- Phenylalanine metabolism: 6, 8
- Glyoxylate and dicarboxylate metabolism: 5, 10
- Peptidoglycan biosynthesis: 5, 7
- Galactose metabolism: 5, 4
- Steroid hormone biosynthesis: 5, 2
- Thiamine metabolism: 5, 5
- Tryptophan metabolism: 4, 6
- Aminobenzoate degradation: 4, 5
- Glutathione metabolism: 4, 7
- Sulfur metabolism: 4, 7
- Streptomycin biosynthesis: 4, 4
- Pentose and glucuronate interconversions: 4, 4
- Starch and sucrose metabolism: 4, 3
- Chlorocyclohexane and chlorobenzene degradation: 4, 1
- Propanoate metabolism: 3, 4
- Histidine metabolism: 3, 2
- Glycerolipid metabolism: 3, 4
- Nitrotoluene degradation: 3, 2
- D-Glutamine and D-glutamate metabolism: 3, 4
- Lipoic acid metabolism: 3, 2
- Benzoate degradation: 3, 2
- Chloroalkane and chloroalkene degradation: 3, 1
- Taurine and hypotaurine metabolism: 2, 2
- Nitrogen metabolism: 2, 10
- D-Alanine metabolism: 2, 2
- molybdenum cofactor biosynthesis: 2, 7
- Toluene degradation: 2, 2
- Ascorbate and aldarate metabolism: 2, 3
- Sphingolipid metabolism: 2, 3
- Carbon fixation in photosynthetic organisms: 2, 2
- Phenylpropanoid biosynthesis: 2, 1
- Tyrosine metabolism: 2, 1
- Inositol phosphate metabolism: 2, 1
- pyoverdine I biosynthesis: 2, 0
- Limonene and pinene degradation: 1, 1
- Caprolactam degradation: 1, 1
- superpathway of seleno-compound metabolism: 1, 3
- pyruvate fermentation to acetate and lactate I: 1, 3
- superpathway of cytosolic glycolysis (plants), pyruvate dehydrogenase and TCA cycle: 1, 3
- Styrene degradation: 1, 2
- Biosynthesis of unsaturated fatty acids: 1, 1
- Kdo transfer to lipid IVA III (Chlamydia): 1, 3
- cyanate degradation: 1, 2
- Drug metabolism - cytochrome P450: 1, 1
- superpathway of (Kdo)2-lipid A biosynthesis: 1, 1
- Fatty Acid Degradation: 1, 1
- beta-Alanine metabolism: 1, 1
- unsaturated, even numbered fatty acid beta-oxidation: 1, 1
- Biosynthesis of ansamycins: 1, 1
- citrate lyase activation: 1, 1
- glycerol degradation V: 1, 1
- Butirosin and neomycin biosynthesis: 1, 1
- enterobacterial common antigen biosynthesis: 1, 2
- Lysine degradation: 1, 1
- Valine, leucine and isoleucine biosynthesis: 1, 0
- nitrate reduction I (denitrification): 1, 0
- L-lysine biosynthesis I: 1, 0
- L-methionine biosynthesis IV (archaea): 1, 0
- assimilatory sulfate reduction II: 1, 0
- iron reduction and absorption: 1, 0
- nitrogen fixation II (flavodoxin): 1, 0
- hydrogen production I: 1, 0
- 1,3-propanediol biosynthesis (engineered): 1, 0
- nitrite-dependent anaerobic methane oxidation: 1, 0

Biomass reaction Biomass Reaction: 0.4 Protein biosynthesis + 0.15 RNA transcription + 0.05 DNA replication + 0.05 Lipid + 0.2 Cofactor Pool + 20 H2O + 20 ATP => Biomass + 20 ADP + 20 Phosphate